Regulon: RrC1605_p5 targets
Species: Raphanus raphanistrum
Database: PlantRegMap
Method: promoter scan with the factor's binding motif, no further support

Genes with the motif in their promoter (185):
RrC1038_p5, RrC1041_p4, RrC1086_p3, RrC11012_p1, RrC11168_p1, RrC11219_p1, RrC1156_p4, RrC11899_p2, RrC11_p16, RrC12041_p2, RrC12420_p1, RrC1245_p4, RrC12470_p1, RrC12548_p1, RrC12550_p2, RrC12591_p1, RrC12907_p2, RrC13015_p1, RrC13046_p1, RrC13129_p2, RrC13209_p1, RrC133_p5, RrC13710_p1, RrC14083_p1, RrC1432_p3,
RrC14590_p1, RrC1477_p4, RrC1493_p3, RrC1494_p2, RrC1516_p7, RrC15226_p1, RrC15393_p1, RrC1543_p6, RrC15544_p1, RrC157_p8, RrC15978_p1, RrC1601_p1, RrC1605_p1, RrC16117_p2, RrC165_p2, RrC16748_p1, RrC16761_p1, RrC1742_p3, RrC17489_p1, RrC17601_p1, RrC1775_p3, RrC17785_p1, RrC1779_p2, RrC17834_p1, RrC1785_p3,
RrC1859_p3, RrC1862_p3, RrC18664_p1, RrC1885_p5, RrC1921_p6, RrC19610_p1, RrC1964_p2, RrC1968_p3, RrC19773_p1, RrC20093_p1, RrC2090_p5, RrC2095_p6, RrC209_p12, RrC2122_p1, RrC2137_p3, RrC217_p5, RrC2197_p1, RrC21980_p1, RrC219_p8, RrC22289_p1, RrC2269_p2, RrC23894_p1, RrC23_p6, RrC2441_p2, RrC247_p11,
RrC2498_p2, RrC25210_p1, RrC2601_p1, RrC2603_p1, RrC2610_p1, RrC26138_p1, RrC27498_p1, RrC2793_p4, RrC2810_p3, RrC2867_p2, RrC29797_p1, RrC29817_p1, RrC3013_p1, RrC301_p7, RrC30516_p1, RrC30563_p1, RrC3090_p2, RrC3144_p1, RrC316_p2, RrC3262_p1, RrC32682_p1, RrC3342_p1, RrC3417_p1, RrC3600_p1, RrC368_p3,
RrC3734_p2, RrC3877_p1, RrC38_p3, RrC3962_p4, RrC3964_p1, RrC3972_p1, RrC397_p2, RrC4035_p2, RrC41265_p1, RrC4247_p1, RrC4340_p2, RrC4347_p1, RrC4491_p3, RrC45_p12, RrC4627_p1, RrC4664_p1, RrC4773_p2, RrC480_p1, RrC480_p2, RrC4834_p1, RrC488_p1, RrC4906_p1, RrC4906_p2, RrC4938_p1, RrC5024_p1,
RrC504_p2, RrC5258_p3, RrC5416_p6, RrC548_p2, RrC5712_p1, RrC5809_p2, RrC5830_p3, RrC5872_p1, RrC5957_p2, RrC606_p3, RrC6079_p1, RrC6145_p2, RrC6416_p1, RrC6479_p1, RrC650_p6, RrC654_p3, RrC6621_p1, RrC668_p1, RrC669_p7, RrC6733_p1, RrC6831_p3, RrC6845_p2, RrC686_p3, RrC687_p2, RrC698_p7,
RrC69_p9, RrC7100_p1, RrC7126_p1, RrC7138_p1, RrC7179_p2, RrC7202_p1, RrC7202_p2, RrC725_p5, RrC7264_p1, RrC7452_p2, RrC755_p5, RrC7574_p1, RrC7614_p1, RrC762_p1, RrC7647_p2, RrC767_p5, RrC770_p5, RrC785_p5, RrC7903_p1, RrC8030_p1, RrC823_p1, RrC8389_p1, RrC8577_p2, RrC8600_p3, RrC8629_p2,
RrC866_p7, RrC87_p8, RrC8867_p2, RrC888_p3, RrC892_p5, RrC9357_p1, RrC9357_p2, RrC9594_p1, RrC987_p1, RrC999_p6
